Organism: Rubellimicrobium thermophilum DSM 16684. Proteins placed by automatic annotation (unreviewed entries).

Sub-pathway: 2-dehydro-3-deoxy-D-gluconate from pectin
Step 4 of 5: 5-dehydro-4-deoxy-D-glucuronate isomerase (EC 5.3.1.17). Genes: kduI (ruthe_01737, S9R0R9)
  5-dehydro-4-deoxy-D-glucuronate = 3-deoxy-D-glycero-2,5-hexodiulosonate [RHEA:23896]

Pathway: pectin degradation (glycan metabolism) in Rubellimicrobium thermophilum DSM 16684.
